A KEGG organism pathway
Organism: Pteropus alecto (black flying fox) (Eukaryotes > Animals > Mammals > Chiroptera)
Derived from the reference map by orthology, which does not show that the pathway is active here.

## Interactions and regulation (reference wiring, genes placed by orthology)
Key: -> activation, -| inhibition, => induced expression, =| repressed expression, --- binding, -+- dissociation, ..> indirect effect, -/- lost interaction, ... state change.
Prostaglandin I2 -> ADRB1 group (ADRB1, ADRB2, DRD1, DRD5, ADORA2A, HTR4, HTR6, PTGER2, ADCYAP1R1, VIPR2, CRHR1, CRHR2, LHCGR, TSHR, MC2R, GLP1R, GPR119, FSHR, GIPR, NPR1)
ADRB1 group -> 102884106 [GNAS]/102889764 [GNAS]
102884106 [GNAS]/102889764 [GNAS] -> ADCY1 group (ADCY1, ADCY2, ADCY3, ADCY4, ADCY5, ADCY6, ADCY7, ADCY8, ADCY9)
ADCY1 group -> 3',5'-Cyclic AMP
3',5'-Cyclic AMP -> HCN2/HCN4; CNGA1 group (CNGA1, CNGA2, CNGA3, CNGA4, CNGB1, CNGB3); RAPGEF3/102884268 [RAPGEF4]; PRKACB/PRKACA; POPDC1/POPDC2/POPDC3
RAPGEF3/102884268 [RAPGEF4] -> RRAS/RRAS2; MAPK10/MAPK9/MAPK8; RAP1A/RAP1B
RRAS/RRAS2 -> PLD1/PLD2; PLCE1
PLCE1 -> Diacylglycerol; D-myo-Inositol 1,4,5-trisphosphate
PLD1/PLD2 -> Phosphatidate
RAP1A/RAP1B -> PLCE1; TIAM1; VAV1/VAV2/VAV3; ARAP3; AFDN; PIK3CB group (PIK3CB, PIK3CA, PIK3CD, PIK3R1, PIK3R2, 102891637 [PIK3R1_2_3]); BRAF; RAF1
VAV1/VAV2/VAV3 -> RAC1/RAC2/RAC3
RAC1/RAC2/RAC3 -> PAK1
TIAM1 -> RAC1/RAC2/RAC3
ARAP3 -| RHOA
BRAF -> MAP2K1/MAP2K2 (phosphorylation)
MAP2K1/MAP2K2 -> MAPK3/MAPK1 (phosphorylation)
MAPK3/MAPK1 -> CREB1 group (CREB1, CREB3L4, CREB3L3, CREB3L2, CREB3, CREB3L1, CREB5) (phosphorylation)
CREB1 group => BDNF; FOS; JUN
RAF1 -> MAP2K1/MAP2K2 (phosphorylation)
PIK3CB group -> AKT3/AKT1/AKT2 (indirect effect)
PRKACB/PRKACA -> SOX9; ORAI1
PRKACB/PRKACA -| BAD; RHOA; NFATC1; GLI3; RAF1 (phosphorylation)
PRKACB/PRKACA -> PPP1R1B; the complex of EP300/CREBBP + CREB1 group; the complex of NFKB1/RELA + NFKBIA; PPARA; PLN; RYR2; GRIN1 group (GRIN1, GRIN2A, GRIN2B, GRIN2C, GRIN2D, GRIN3A, GRIN3B); GRIA1 group (GRIA1, GRIA2, GRIA4, 102892117 [GRIA3]); CFTR; FXYD1; SLC9A1; ATP2B4 group (ATP2B4, ATP2B3, ATP2B1, ATP2B2); CACNA1C group (CACNA1C, CACNA1D, CACNA1F, CACNA1S); PDE3A group (PDE3A, PDE3B, PDE4C, PDE4B, PDE4A, PDE4D, PDE10A); LIPE; TNNI3 (phosphorylation)
PPP1R1B -| PPP1CB/PPP1CC/PPP1CA
PPP1CB/PPP1CC/PPP1CA -| CREB1 group
GLI3 => GLI1; PTCH1; HHIP
NFATC1 => F2R
PPARA => ACOX3/ACOX1
SOX9 => AMH
RHOA -> ROCK1/ROCK2
ROCK1/ROCK2 -| PPP1R12A (phosphorylation)
PPP1R12A -| MYL9 (dephosphorylation)
FXYD1 --- ATP1A4 group (ATP1A4, ATP1A1, ATP1A3, ATP1B2, ATP1B4, ATP1B1, ATP1B3, FXYD2, 102885125 [ATP1A])
POPDC1/POPDC2/POPDC3 --- KCNK2
Oleoylethanolamide -> ADRB1 group
L-Adrenaline -> ADRB1 group; ADRB2 group (ADRB2, HTR1B, HTR1F, HTR1D, HTR1E, HTR1A, CHRM1, CHRM2, DRD2, GABBR2, GABBR1, ADORA1, EDNRA, NPY1R, SSTR1, SSTR2, SSTR5, HCAR1, SUCNR1, PTGER3, OXTR, GHSR, 102880145 [HCAR2_3], 102880787 [FFAR2])
ADRB2 group -> GNAI1/GNAI3/GNAI2
GNAI1/GNAI3/GNAI2 -| ADCY1 group
VIP/102889005 [VIP]/102898593 [VIP] -> ADRB1 group
GCG -> ADRB1 group
GPHA2/GPHB5 -> ADRB1 group
L-Noradrenaline -> ADRB1 group; ADRB2 group
CGA/TSHB -> ADRB1 group
GIP -> ADRB1 group
NPPA -> ADRB1 group
CRH -> ADRB1 group
CGA/FSHB -> ADRB1 group
ADCYAP1 -> ADRB1 group
POMC -> ADRB1 group
CGA/LHB -> ADRB1 group
Serotonin -> ADRB1 group; ADRB2 group
HCO3- -> ADCY10
ADCY10 -> 3',5'-Cyclic AMP
Calcium cation -> ADCY10
Dopamine -> ADRB1 group; ADRB2 group
3-Hydroxyoctanoate -> ADRB2 group
4-Aminobutanoate -> ADRB2 group
EDN1/EDN2 -> ADRB2 group
(S)-Lactate -> ADRB2 group
SST -> ADRB2 group
Adenosine -> ADRB1 group; ADRB2 group
Acetylcholine -> ADRB2 group
(R)-3-Hydroxybutanoate -> ADRB2 group
Succinate -> ADRB2 group
Prostaglandin E2 -> ADRB1 group; ADRB2 group
NPY -> ADRB2 group
GHRL -> ADRB2 group
OXT -> ADRB2 group
Calcium cation -> CALML6 group (CALML6, CALM1, CALML4, CALM2, CALM3, 102881744 [CALM], 102891673 [CALM])
CALML6 group -> ADCY1 group
CAMK2D group (CAMK2D, CAMK2A, CAMK2B, CAMK2G, CAMK4) -| ADCY1 group
CAMK2D group -| PDE3A group (phosphorylation)
NFKB1/RELA => AMH

## Genes
PRKACB (102877853): cAMP-dependent protein kinase catalytic subunit beta isoform X1 [K04345; EC 2.7.11.11]
FXYD1 (102877856): phospholemman [K13360]
RYR2 (102877858): LOW QUALITY PROTEIN: ryanodine receptor 2 [K04962]
BAD (102877892): bcl2-associated agonist of cell death isoform X1 [K02158]
PPARA (102878006): peroxisome proliferator-activated receptor alpha [K07294]
NPY (102878070): pro-neuropeptide Y [K05232]
CRHR1 (102878226): corticotropin-releasing factor receptor 1 isoform X1 [K04578]
BRAF (102878393): serine/threonine-protein kinase B-raf isoform X2 [K04365; EC 2.7.11.1]
RELA (102878395): transcription factor p65 [K04735]
CREB3L4 (102878515): cyclic AMP-responsive element-binding protein 3-like protein 4 [K09048]
HTR1B (102878625): 5-hydroxytryptamine receptor 1B [K04153]
ATP2B4 (102878692): plasma membrane calcium-transporting ATPase 4 isoform X1 [K05850; EC 7.2.2.10]
MAP2K2 (102879034): dual specificity mitogen-activated protein kinase kinase 2 [K04369; EC 2.7.12.2]
PIK3R1 (102879163): phosphatidylinositol 3-kinase regulatory subunit alpha isoform X1 [K02649]
RAP1A (102879271): ras-related protein Rap-1A [K04353]
CREB3L3 (102879289): cyclic AMP-responsive element-binding protein 3-like protein 3 [K09048]
TSHR (102879305): thyrotropin receptor isoform X1 [K04249]
CAMK4 (102879333): calcium/calmodulin-dependent protein kinase type IV [K05869; EC 2.7.11.17]
AKT3 (102879337): RAC-gamma serine/threonine-protein kinase isoform X1 [K04456; EC 2.7.11.1]
PIK3R2 (102879453): phosphatidylinositol 3-kinase regulatory subunit beta [K02649]
OXTR (102879673): oxytocin receptor [K04229]
NPR1 (102879793): LOW QUALITY PROTEIN: atrial natriuretic peptide receptor 1 [K12323; EC 4.6.1.2]
ROCK1 (102879861): rho-associated protein kinase 1 isoform X1 [K04514; EC 2.7.11.39]
HCAR1 (102879900): hydroxycarboxylic acid receptor 1 [K08401]
102880145: hydroxycarboxylic acid receptor 2/3 [K08402]
GLP1R (102880230): glucagon-like peptide 1 receptor [K04581]
PIK3CB (102880320): phosphatidylinositol 4,5-bisphosphate 3-kinase catalytic subunit beta isoform [K00922; EC 2.7.1.153]
PAK1 (102880323): LOW QUALITY PROTEIN: serine/threonine-protein kinase PAK 1 [K04409; EC 2.7.11.1]
HHIP (102880475): hedgehog-interacting protein [K06231]
NFKB1 (102880692): nuclear factor NF-kappa-B p105 subunit isoform X1 [K02580]
GIP (102880715): gastric inhibitory polypeptide isoform X1 [K05258]
102880787: free fatty acid receptor 2 [K04328]
ADRB1 (102880796): beta-1 adrenergic receptor [K04141]
NFATC1 (102880857): nuclear factor of activated T-cells, cytoplasmic 1 isoform X1 [K04446]
CAMK2D (102880869): calcium/calmodulin-dependent protein kinase type II subunit delta [K04515; EC 2.7.11.17]
VIPR2 (102880972): vasoactive intestinal polypeptide receptor 2 [K04590]
EP300 (102881042): histone acetyltransferase p300 [K04498; EC 2.3.1.48]
NPPA (102881128): natriuretic peptides A [K12334]
GABBR2 (102881192): gamma-aminobutyric acid type B receptor subunit 2 [K04615]
GRIN2C (102881285): LOW QUALITY PROTEIN: glutamate receptor ionotropic, NMDA 2C [K05211]
PPP1CB (102881448): serine/threonine-protein phosphatase PP1-beta catalytic subunit [K06269; EC 3.1.3.16]
EDN2 (102881495): endothelin-2 [K16367]
RRAS2 (102881508): ras-related protein R-Ras2 [K07830]
HTR1F (102881524): 5-hydroxytryptamine receptor 1F [K04153]
ADCY7 (102881535): adenylate cyclase type 7 [K08047; EC 4.6.1.1]
POMC (102881636): pro-opiomelanocortin [K05228]
ADORA1 (102881697): adenosine receptor A1 [K04265]
102881744: calmodulin-like [K02183]
RRAS (102881941): ras-related protein R-Ras [K07829]
POPDC2 (102881943): popeye domain-containing protein 2 [K26206]
ADCYAP1 (102882083): pituitary adenylate cyclase-activating polypeptide [K05262]
HTR4 (102882116): 5-hydroxytryptamine receptor 4 isoform X2 [K04160]
CACNA1C (102882682): voltage-dependent L-type calcium channel subunit alpha-1C isoform X2 [K04850]
GRIN2B (102882716): glutamate receptor ionotropic, NMDA 2B [K05210]
ADRB2 (102882861): beta-2 adrenergic receptor [K04142]
CREB3L2 (102882888): cyclic AMP-responsive element-binding protein 3-like protein 2 isoform X1 [K09048]
ORAI1 (102883130): calcium release-activated calcium channel protein 1 isoform X1 [K16056]
ATP2B3 (102883154): plasma membrane calcium-transporting ATPase 3 isoform X1 [K05850; EC 7.2.2.10]
DRD2 (102883304): D(2) dopamine receptor [K04145]
CHRM2 (102883382): muscarinic acetylcholine receptor M2 [K04130]
PDE4C (102883433): cAMP-specific 3',5'-cyclic phosphodiesterase 4C [K13293; EC 3.1.4.53]
PDE4B (102883499): cAMP-specific 3',5'-cyclic phosphodiesterase 4B isoform X1 [K13293; EC 3.1.4.53]
VAV1 (102883521): proto-oncogene vav [K05730]
RAP1B (102883778): ras-related protein Rap-1b [K07836]
TIAM1 (102883973): LOW QUALITY PROTEIN: T-lymphoma invasion and metastasis-inducing protein 1 [K05731]
ABCC4 (102883988): multidrug resistance-associated protein 4 isoform X1 [K05673]
102884106: neuroendocrine secretory protein 55-like [K04632]
CALML6 (102884196): calmodulin-like protein 6 [K02183]
102884268: Rap guanine nucleotide exchange factor 4 [K04351]
PTCH1 (102884350): LOW QUALITY PROTEIN: protein patched homolog 1 [K06225]
CFTR (102884577): cystic fibrosis transmembrane conductance regulator [K05031; EC 5.6.1.6]
CREB5 (102884583): cyclic AMP-responsive element-binding protein 5 isoform X1 [K09047]
ATP2A1 (102884591): sarcoplasmic/endoplasmic reticulum calcium ATPase 1 [K05853; EC 7.2.2.10]
LHB (102884710): lutropin subunit beta [K08521]
PLD1 (102884736): phospholipase D1 isoform X1 [K01115; EC 3.1.4.4]
VAV2 (102884766): guanine nucleotide exchange factor VAV2 [K05730]
PTGER2 (102884861): prostaglandin E2 receptor EP2 subtype [K04259]
ATP1A4 (102884868): sodium/potassium-transporting ATPase subunit alpha-4 [K01539; EC 7.2.2.13]
MAPK10 (102885064): mitogen-activated protein kinase 10 isoform X5 [K04440; EC 2.7.11.24]
102885125: sodium/potassium-transporting ATPase subunit alpha-2 [K01539; EC 7.2.2.13]
AKT1 (102885144): RAC-alpha serine/threonine-protein kinase isoform X1 [K04456; EC 2.7.11.1]
POPDC1 (102885230): blood vessel epicardial substance [K21108]
ATP2B1 (102885387): plasma membrane calcium-transporting ATPase 1 isoform X2 [K05850; EC 7.2.2.10]
GHSR (102885425): growth hormone secretagogue receptor type 1 [K04284]
POPDC3 (102885479): popeye domain-containing protein 3 [K26207]
ATP2A2 (102885489): sarcoplasmic/endoplasmic reticulum calcium ATPase 2 [K05853; EC 7.2.2.10]
RAC2 (102885507): ras-related C3 botulinum toxin substrate 2 [K07860]
ATP2A3 (102885534): sarcoplasmic/endoplasmic reticulum calcium ATPase 3 [K05853; EC 7.2.2.10]
CNGB1 (102885570): cyclic nucleotide-gated cation channel beta-1 [K04952]
GNAI1 (102885642): guanine nucleotide-binding protein G(i) subunit alpha-1 [K04630]
ADCY9 (102885676): adenylate cyclase type 9 [K08049; EC 4.6.1.1]
KCNK2 (102885724): potassium channel subfamily K member 2 isoform X2 [K04913]
MAPK3 (102885749): mitogen-activated protein kinase 3 [K04371; EC 2.7.11.24]
PLN (102885812): cardiac phospholamban [K05852]
CHRM1 (102885993): muscarinic acetylcholine receptor M1 [K04129]
F2R (102886001): proteinase-activated receptor 1 [K03914]
CALM1 (102886058): calmodulin-1 [K02183]
CREBBP (102886172): LOW QUALITY PROTEIN: CREB-binding protein [K04498; EC 2.3.1.48]
ADCY3 (102886232): adenylate cyclase type 3 [K08043; EC 4.6.1.1]
ADORA2A (102886314): LOW QUALITY PROTEIN: adenosine receptor A2a [K04266]
HTR1D (102886462): 5-hydroxytryptamine receptor 1D [K04153]
CREB3 (102886510): cyclic AMP-responsive element-binding protein 3 isoform X1 [K09048]
PRKACA (102886679): cAMP-dependent protein kinase catalytic subunit alpha [K04345; EC 2.7.11.11]
VAV3 (102886772): guanine nucleotide exchange factor VAV3 [K05730]
MYL9 (102886777): myosin regulatory light polypeptide 9 [K12755]
PPP1R1B (102886873): protein phosphatase 1 regulatory subunit 1B isoform X1 [K15494]
HCN2 (102886947): potassium/sodium hyperpolarization-activated cyclic nucleotide-gated channel 2 [K04955]
TSHB (102887106): thyrotropin subunit beta [K05251]
RAC3 (102887421): ras-related C3 botulinum toxin substrate 3 [K07861]
ADCY1 (102887497): adenylate cyclase type 1 [K08041; EC 4.6.1.1]
GRIA4 (102887651): glutamate receptor 4 isoform X1 [K05200]
SSTR1 (102887676): somatostatin receptor type 1 [K04217]
GRIN2D (102887718): glutamate receptor ionotropic, NMDA 2D [K05212]
PPP1CC (102887827): serine/threonine-protein phosphatase PP1-gamma catalytic subunit [K06269; EC 3.1.3.16]
GCG (102887866): glucagon isoform X1 [K05259]
SSTR2 (102887916): somatostatin receptor type 2 [K04218]
SST (102887980): somatostatin [K05237]
SOX9 (102888164): transcription factor SOX-9 [K18435]
PDE3A (102888167): cGMP-inhibited 3',5'-cyclic phosphodiesterase A isoform X1 [K19021; EC 3.1.4.17]
CREB1 (102888198): cyclic AMP-responsive element-binding protein 1 isoform X1 [K05870]
CRH (102888210): corticoliberin [K05256]
CRHR2 (102888327): corticotropin-releasing factor receptor 2 [K04579]
CACNA1D (102888351): voltage-dependent L-type calcium channel subunit alpha-1D [K04851]
ATP1A1 (102888359): sodium/potassium-transporting ATPase subunit alpha-1 [K01539; EC 7.2.2.13]
CAMK2A (102888385): calcium/calmodulin-dependent protein kinase type II subunit alpha isoform X1 [K04515; EC 2.7.11.17]
SLC9A1 (102888463): sodium/hydrogen exchanger 1 [K05742]
ADCYAP1R1 (102888820): pituitary adenylate cyclase-activating polypeptide type I receptor isoform X7 [K04587]
CAMK2B (102888982): calcium/calmodulin-dependent protein kinase type II subunit beta [K04515; EC 2.7.11.17]
102889005: vasoactive intestinal peptide [K05264]
GIPR (102889144): gastric inhibitory polypeptide receptor [K04580]
PIK3CA (102889227): phosphatidylinositol 4,5-bisphosphate 3-kinase catalytic subunit alpha isoform [K00922; EC 2.7.1.153]
ATP1B2 (102889357): sodium/potassium-transporting ATPase subunit beta-2 [K01540]
ATP2B2 (102889420): plasma membrane calcium-transporting ATPase 2 isoform X1 [K05850; EC 7.2.2.10]
ADCY10 (102889468): adenylate cyclase type 10 [K11265; EC 4.6.1.1]
PDE10A (102889492): cAMP and cAMP-inhibited cGMP 3',5'-cyclic phosphodiesterase 10A [K18438; EC 3.1.4.17, 3.1.4.35]
CNGA1 (102889521): cGMP-gated cation channel alpha-1 [K04948]
PIK3CD (102889576): LOW QUALITY PROTEIN: phosphatidylinositol 4,5-bisphosphate 3-kinase catalytic subunit delta isoform [K00922; EC 2.7.1.153]
TNNI3 (102889585): troponin I, cardiac muscle isoform X1 [K12044]
102889764: guanine nucleotide-binding protein G(s) subunit alpha isoforms XLas [K04632]
LIPE (102889858): hormone-sensitive lipase isoform X1 [K07188; EC 3.1.1.79]
GLI1 (102889893): zinc finger protein GLI1 isoform X1 [K16797]
GRIN3B (102889943): LOW QUALITY PROTEIN: glutamate receptor ionotropic, NMDA 3B [K05214]
CNGA4 (102890337): cyclic nucleotide-gated cation channel alpha-4 isoform X2 [K04951]
PTGER3 (102890353): prostaglandin E2 receptor EP3 subtype isoform X1 [K04260]
ADCY4 (102890575): adenylate cyclase type 4 [K08044; EC 4.6.1.1]
ADCY6 (102890588): adenylate cyclase type 6 isoform X2 [K08046; EC 4.6.1.1]
MAPK9 (102890689): mitogen-activated protein kinase 9 isoform X1 [K04440; EC 2.7.11.24]
CGA (102890788): glycoprotein hormones alpha chain [K08522]
HTR1E (102891031): 5-hydroxytryptamine receptor 1E [K04153]
NFKBIA (102891056): NF-kappa-B inhibitor alpha [K04734]
GHRL (102891071): appetite-regulating hormone [K05254]
GRIA2 (102891151): glutamate receptor 2 isoform X1 [K05198]
FXYD2 (102891289): sodium/potassium-transporting ATPase subunit gamma isoform X2 [K01538]
FOS (102891428): proto-oncogene c-Fos [K04379]
GPR119 (102891459): glucose-dependent insulinotropic receptor [K08424]
SSTR5 (102891462): somatostatin receptor type 5 [K04221]
AFDN (102891465): afadin [K05702]
DRD5 (102891476): D(1B) dopamine receptor [K05840]
RHOA (102891515): transforming protein RhoA [K04513]
ATP1B4 (102891547): protein ATP1B4 isoform X1 [K01540]
FSHR (102891598): follicle-stimulating hormone receptor isoform X1 [K04247]
102891637: phosphoinositide-3-kinase regulatory subunit alpha/beta/delta [K02649]
102891673: calmodulin-like [K02183]
SUCNR1 (102891682): succinate receptor 1 [K10042]
LHCGR (102892001): lutropin-choriogonadotropic hormone receptor [K04248]
102892117: glutamate receptor 3 [K05199]
PPP1CA (102892254): serine/threonine-protein phosphatase PP1-alpha catalytic subunit [K06269; EC 3.1.3.16]
ACOX3 (102892373): peroxisomal acyl-coenzyme A oxidase 3 isoform X2 [K00232; EC 1.3.3.6]
CNGA2 (102892553): cyclic nucleotide-gated olfactory channel [K04949]
MAPK8 (102892777): mitogen-activated protein kinase 8 isoform X1 [K04440; EC 2.7.11.24]
GNAI3 (102892785): guanine nucleotide-binding protein G(k) subunit alpha [K04630]
CALML4 (102893109): LOW QUALITY PROTEIN: calmodulin-like protein 4 [K02183]
ADCY2 (102893265): adenylate cyclase type 2 [K08042; EC 4.6.1.1]
RAF1 (102893439): RAF proto-oncogene serine/threonine-protein kinase isoform X1 [K04366; EC 2.7.11.1]
HCN4 (102893537): potassium/sodium hyperpolarization-activated cyclic nucleotide-gated channel 4 [K04957]
CACNA1F (102893611): voltage-dependent L-type calcium channel subunit alpha-1F isoform X1 [K04853]
HTR1A (102893659): 5-hydroxytryptamine receptor 1A [K04153]
ATP1A3 (102893697): sodium/potassium-transporting ATPase subunit alpha-3 [K01539; EC 7.2.2.13]
AMH (102893860): muellerian-inhibiting factor [K04665]
ATP1B1 (102894054): sodium/potassium-transporting ATPase subunit beta-1 [K01540]
CALM2 (102894226): calmodulin-2 isoform X1 [K02183]
PDE3B (102894289): cGMP-inhibited 3',5'-cyclic phosphodiesterase B [K13296; EC 3.1.4.17]
GRIN1 (102894415): glutamate receptor ionotropic, NMDA 1 [K05208]
NPY1R (102894502): neuropeptide Y receptor type 1 [K04204]
PLD2 (102894598): phospholipase D2 isoform X1 [K01115; EC 3.1.4.4]
CREB3L1 (102894633): cyclic AMP-responsive element-binding protein 3-like protein 1 isoform X1 [K09048]
GLI3 (102894872): transcriptional activator GLI3 isoform X1 [K06230]
PDE4A (102895121): cAMP-specific 3',5'-cyclic phosphodiesterase 4A isoform X1 [K13293; EC 3.1.4.53]
GPHA2 (102895144): glycoprotein hormone alpha-2 [K25483]
HTR6 (102895204): 5-hydroxytryptamine receptor 6 [K04162]
EDN1 (102895320): endothelin-1 [K16366]
MAPK1 (102895390): mitogen-activated protein kinase 1 [K04371; EC 2.7.11.24]
RAPGEF3 (102895678): rap guanine nucleotide exchange factor 3 isoform X2 [K08014]
CNGA3 (102895735): cyclic nucleotide-gated cation channel alpha-3 [K04950]
GRIN3A (102895744): glutamate receptor ionotropic, NMDA 3A isoform X2 [K05213]
ACOX1 (102896015): peroxisomal acyl-coenzyme A oxidase 1 isoform X1 [K00232; EC 1.3.3.6]
CAMK2G (102896030): calcium/calmodulin-dependent protein kinase type II subunit gamma [K04515; EC 2.7.11.17]
BDNF (102896087): brain-derived neurotrophic factor isoform X1 [K04355]
JUN (102896121): transcription factor AP-1 [K04448]
CACNA1S (102896136): voltage-dependent L-type calcium channel subunit alpha-1S [K04857]
GABBR1 (102896532): gamma-aminobutyric acid type B receptor subunit 1 isoform X1 [K04615]
CNGB3 (102896744): LOW QUALITY PROTEIN: cyclic nucleotide-gated cation channel beta-3 [K04953]
ADCY8 (102896789): adenylate cyclase type 8 isoform X1 [K08048; EC 4.6.1.1]
ATP1B3 (102896850): sodium/potassium-transporting ATPase subunit beta-3 [K01540]
GRIA1 (102897005): glutamate receptor 1 isoform X1 [K05197]
MAP2K1 (102897122): dual specificity mitogen-activated protein kinase kinase 1 isoform X1 [K04368; EC 2.7.12.2]
CALM3 (102897273): calmodulin-3 [K02183]
ARAP3 (102897313): arf-GAP with Rho-GAP domain, ANK repeat and PH domain-containing protein 3 isoform X3 [K12490]
FSHB (102897414): follitropin subunit beta [K05250]
ROCK2 (102897424): rho-associated protein kinase 2 [K17388; EC 2.7.11.39]
ADCY5 (102897495): adenylate cyclase type 5 [K08045; EC 4.6.1.1]
RAC1 (102897644): ras-related C3 botulinum toxin substrate 1 isoform X1 [K04392]
OXT (102897715): oxytocin-neurophysin 1 [K05243]
DRD1 (102897814): D(1A) dopamine receptor [K04144]
EDNRA (102898148): endothelin-1 receptor [K04197]
AKT2 (102898305): LOW QUALITY PROTEIN: RAC-beta serine/threonine-protein kinase [K04456; EC 2.7.11.1]
PLCE1 (102898319): 1-phosphatidylinositol 4,5-bisphosphate phosphodiesterase epsilon-1 isoform X1 [K05860; EC 3.1.4.11]
GRIN2A (102898336): glutamate receptor ionotropic, NMDA 2A [K05209]
PPP1R12A (102898474): protein phosphatase 1 regulatory subunit 12A isoform X3 [K06270]
102898593: vasoactive intestinal peptide [K05264]
GNAI2 (102898665): guanine nucleotide-binding protein G(i) subunit alpha-2 [K04630]
GPHB5 (102898688): glycoprotein hormone beta-5 [K25484]
VIP (102898768): VIP peptides isoform X1 [K05264]
MC2R (102898827): adrenocorticotropic hormone receptor [K04200]
PDE4D (102898973): cAMP-specific 3',5'-cyclic phosphodiesterase 4D isoform X4 [K13293; EC 3.1.4.53]

## Compounds on the reference map, across all species
AMP; Succinate; Calcium cation; H+; Diacylglycerol; (S)-Lactate; Adenosine; Potassium cation; HCO3-; 4-Aminobutanoate; Phosphatidate; L-Noradrenaline; 3',5'-Cyclic AMP; Prostaglandin E2; Cl-; Serotonin; L-Adrenaline; (R)-3-Hydroxybutanoate; D-myo-Inositol 1,4,5-trisphosphate; Prostaglandin I2; Sodium cation; Acetylcholine; Dopamine; Oleoylethanolamide; 3-Hydroxyoctanoate

This pathway is cAMP signaling pathway - Pteropus alecto (black flying fox).
KEGG pathway pale04024
Class: Environmental Information Processing > Signal transduction

cAMP is one of the most common and universal second messengers, and its formation is promoted by adenylyl cyclase (AC) activation after ligation of G protein-coupled receptors (GPCRs) by ligands including hormones, neurotransmitters, and other signaling molecules. cAMP regulates pivotal physiologic processes including metabolism, secretion, calcium homeostasis, muscle contraction, cell fate, and gene transcription. cAMP acts directly on three main targets: protein kinase A (PKA), the exchange protein activated by cAMP (Epac), and cyclic nucleotide-gated ion channels (CNGCs). PKA modulates, via phosphorylation, a number of cellular substrates, including transcription factors, ion channels, transporters, exchangers, intracellular Ca2+ -handling proteins, and the contractile machinery. Epac proteins function as guanine nucleotide exchange factors (GEFs) for both Rap1 and Rap2. Various effector proteins, including adaptor proteins implicated in modulation of the actin cytoskeleton, regulators of G proteins of the Rho family, and phospholipases, relay signaling downstream from Rap.

## Related pathways
Fatty acid degradation; Rap1 signaling pathway; Calcium signaling pathway; PI3K-Akt signaling pathway; Apoptosis; Cardiac muscle contraction; Hedgehog signaling pathway; Long-term potentiation; Olfactory transduction; Pancreatic secretion; Bile secretion
